Organism: Triticum dicoccoides
Source: MapMan bin assignment (PLAZA 5.0)

Genes assigned to this bin (9):
LOC119305988, TRIDC3BG014580, TRIDC5AG026490, TRIDC5BG027690, TRIDC7BG036960, LOC119267071, TRIDC5AG048380, LOC119366033, TRIDC3BG036300

MapMan bin: Protein biosynthesis > aminoacyl-tRNA synthetase activities > aspartate-tRNA ligase
Identifier: 17.2.4
Parent bin: Protein biosynthesis > aminoacyl-tRNA synthetase activities
